Organism: Trogon melanurus. Proteins placed by automatic annotation (unreviewed entries).

Member: deoxyhypusine monooxygenase (EC 1.14.99.29). Genes: Dohh (TROMEL_R04452, A0A7L0ETG5)
  [eIF5A protein]-deoxyhypusine + AH2 + O2 = [eIF5A protein]-hypusine + A + H2O [RHEA:14101]

Pathway: eIF5A hypusination (protein modification) in Trogon melanurus.
